Carnitine biosynthesis in Eudyptula minor

Class: Amine and polyamine biosynthesis. Proteins placed by automatic annotation (unreviewed entries).

Member: trimethyllysine dioxygenase (EC 1.14.11.8). Genes: TMLHE (FQV19_0011173, A0A8J4NFL0)
  N(6),N(6),N(6)-trimethyl-L-lysine + 2-oxoglutarate + O2 = (3S)-3-hydroxy-N(6),N(6),N(6)-trimethyl-L-lysine + succinate + CO2 [RHEA:14181]
Member: gamma-butyrobetaine dioxygenase (EC 1.14.11.1). Genes: Bbox1 (FQV19_0011922, A0A8J4NDP3)
  4-(trimethylamino)butanoate + 2-oxoglutarate + O2 = carnitine + succinate + CO2 [RHEA:24028]
